Organism: Palleronia caenipelagi. Proteins placed by automatic annotation (unreviewed entries).

Sub-pathway: 7,8-dihydrofolate from 2-amino-4-hydroxy-6-hydroxymethyl-7,8-dihydropteridine diphosphate and 4-aminobenzoate
Step 1 of 2: dihydropteroate synthase (EC 2.5.1.15). Genes: folP (FEV53_16110, A0A547PN33)
  (7,8-dihydropterin-6-yl)methyl diphosphate + 4-aminobenzoate = 7,8-dihydropteroate + diphosphate [RHEA:19949]
Step 2 of 2: tetrahydrofolate synthase (EC 6.3.2.17); dihydrofolate synthase (EC 6.3.2.12). Genes: FEV53_06315 (A0A547Q6H3)
  (6S)-5,6,7,8-tetrahydrofolyl-(gamma-L-Glu)(n) + L-glutamate + ATP = (6S)-5,6,7,8-tetrahydrofolyl-(gamma-L-Glu)(n+1) + ADP + phosphate + H(+) [RHEA:10580]
  7,8-dihydropteroate + L-glutamate + ATP = 7,8-dihydrofolate + ADP + phosphate + H(+) [RHEA:23584]
  10-formyltetrahydrofolyl-(gamma-L-Glu)(n) + L-glutamate + ATP = 10-formyltetrahydrofolyl-(gamma-L-Glu)(n+1) + ADP + phosphate + H(+) [RHEA:51904]
  (6R)-5,10-methylenetetrahydrofolyl-(gamma-L-Glu)(n) + L-glutamate + ATP = (6R)-5,10-methylenetetrahydrofolyl-(gamma-L-Glu)(n+1) + ADP + phosphate + H(+) [RHEA:51912]

Not placed at a step:
Other members. Genes: folK (FEV53_02800, A0A547Q9N9)

Pathway: tetrahydrofolate biosynthesis (cofactor biosynthesis) in Palleronia caenipelagi.
